Organism: Panicum hallii
Source: MapMan bin assignment (PLAZA 5.0)

Genes assigned to this bin (1):
- Pahal.3G250700

MapMan bin: Coenzyme metabolism > FMN/FAD biosynthesis > monofunctional GTP cyclohydrolase II (RibA)
Identifier: 7.10.2
Parent bin: Coenzyme metabolism > FMN/FAD biosynthesis
